KDO(2)-lipid A biosynthesis in Photorhabdus cinerea

Class: Glycolipid biosynthesis. Proteins placed by automatic annotation (unreviewed entries).

Sub-pathway: KDO(2)-lipid A from CMP-3-deoxy-D-manno-octulosonate and lipid IV(A)
Step 3 of 4: Kdo2-lipid IVA acyltransferase (EC 2.3.1.241). Genes: lpxL (C5469_11985, A0A7X5TGJ3)
  an alpha-Kdo-(2->4)-alpha-Kdo-(2->6)-lipid IVA + a fatty acyl-[ACP] = an alpha-Kdo-(2->4)-alpha-Kdo-(2->6)-(acyl)-lipid IVA + holo-[ACP] [RHEA:69396]
Step 4 of 4: acyl-Kdo2-lipid IVA acyltransferase (EC 2.3.1.243). Genes: msbB (C5469_02465, A0A7X5QB18)
  an alpha-Kdo-(2->4)-alpha-Kdo-(2->6)-(acyl)-lipid IVA + a fatty acyl-[ACP] = an alpha-Kdo-(2->4)-alpha-Kdo-(2->6)-lipid A + holo-[ACP] [RHEA:69400]

Not placed at a step:
Other members. Genes: acpP (C5469_04445, A0A7X5TH15)
